MapMan bin: Solute transport > carrier-mediated transport > DMT superfamily > NST-TPT group > nucleotide sugar transporter (GONST1/2/3/4)
Species: Arabidopsis thaliana
Database: MapMan bin assignment (MapMan store resource 532)
Identifier: 24.2.1.1.4
Parent bin: Solute transport > carrier-mediated transport > DMT superfamily > NST-TPT group

Genes assigned to this bin (4):
- GONST4 (golgi nucleotide sugar transporter 4)
- GONST2 (golgi nucleotide sugar transporter 2)
- GONST1 (golgi nucleotide sugar transporter 1)
- GONST3 (golgi nucleotide sugar transporter 3)
